# DNA damage response > DNA repair polymerase activities > DNA polymerase zeta heterodimer > processivity subunit REV7

Organism: Brassica napus
Source: MapMan bin assignment (PLAZA 5.0)

Genes assigned to this bin (2):
- A09p60820
- C08p44410

Identifier: 14.2.6.2
Parent bin: DNA damage response > DNA repair polymerase activities > DNA polymerase zeta heterodimer
